Type V secretion system in Undibacterium parvum DSM 23061

Genome GCF_003955735.1 (Betaproteobacteria); 2 of 4 orthologous groups present.

- FhaC, Two-partner (type Vb) secretion system  protein, HlyB/FhaC/ShlB/HecB family (COG2831): EJN92_RS09795 (WP_126127647.1, 596 aa), EJN92_RS16080 (WP_170174914.1, 532 aa), EJN92_RS19990 (WP_126129439.1, 607 aa)
- TamB, Autotransporter translocation and assembly protein TamB (COG2911): EJN92_RS13730 (WP_126128351.1, 1430 aa)
Not found in this genome: Hia (COG5295), EstA (COG5571)
